MapMan bin: Multi-process regulation > calcium-dependent signalling > calcium sensor (CaM)
Species: Cardamine hirsuta
Database: MapMan bin assignment (PLAZA 5.0)
Identifier: 27.7.1
Parent bin: Multi-process regulation > calcium-dependent signalling

Genes assigned to this bin (7):
- CARHR058380
- CARHR114540
- CARHR119300
- CARHR136200
- CARHR166950
- CARHR191680
- CARHR215030
